A KEGG organism pathway
Organism: Methylococcus sp. EFPC2 (Prokaryotes > Bacteria > other Gammaproteobacteria > Methylococcus)
Genes are placed on KEGG's reference pathway by orthology. The organism may not use every step.
Only part of this genome's gene assignments is listed here.

## Reaction sequence 1 (genes listed for only part of it)
Step 1: D-Ribulose 5-phosphate + Formaldehyde <=> D-arabino-Hex-3-ulose 6-phosphate (R05338, EC 4.1.2.43). Catalysed by 3-hexulose-6-phosphate synthase: hxlA (JWZ97_14300).
Step 2: D-arabino-Hex-3-ulose 6-phosphate <=> D-Fructose 6-phosphate (R05339, EC 5.3.1.27). Catalysed by 6-phospho-3-hexuloisomerase: hxlB (JWZ97_14295).
Step 3: D-Fructose 6-phosphate => D-Fructose 1,6-bisphosphate. Reaction R00756.
Step 4: D-Fructose 1,6-bisphosphate <=> D-Glyceraldehyde 3-phosphate. Reaction R01068.

## Reaction sequence 2
Step 1: Methane => Methanol. Methane + Hydroquinone + Oxygen <=> Methanol + Quinone + H2O (R09518, EC 1.14.18.3). Catalysed by methane monooxygenase subunit A: JWZ97_03605, JWZ97_16380; methane/ammonia monooxygenase subunit B: JWZ97_03610, JWZ97_16385; methane/ammonia monooxygenase subunit C: JWZ97_03600, JWZ97_06950, JWZ97_16375.
Step 2: Methanol => Formaldehyde. Methanol + 2 Ferricytochrome cL <=> Formaldehyde + 2 Ferrocytochrome cL + 2 H+ (R01146, EC 1.1.2.10, 1.1.2.7). Catalysed by methanol dehydrogenase (cytochrome c) subunit 1: JWZ97_00520; methanol dehydrogenase (cytochrome c) subunit 2: JWZ97_00535; lanthanide-dependent methanol dehydrogenase: JWZ97_07535.

## Reaction sequence 3 (genes listed for only part of it)
Step 1: Glycine => L-Serine. 5,10-Methylenetetrahydrofolate + Glycine + H2O <=> Tetrahydrofolate + L-Serine (R00945, EC 2.1.2.1). Catalysed by glycine hydroxymethyltransferase: JWZ97_02270.
Step 2: L-Serine => Hydroxypyruvate. L-Serine + Glyoxylate <=> Hydroxypyruvate + Glycine (R00588, EC 2.6.1.45). Catalysed by alanine-glyoxylate transaminase / serine-glyoxylate transaminase / serine-pyruvate transaminase: JWZ97_01305.
Step 3: Hydroxypyruvate => D-Glycerate. Reaction R01388.
Step 4: D-Glycerate => 2-Phospho-D-glycerate. Reaction R08572.
Step 5: 2-Phospho-D-glycerate <=> Phosphoenolpyruvate. 2-Phospho-D-glycerate <=> Phosphoenolpyruvate + H2O (R00658, EC 4.2.1.11). Catalysed by enolase 1/2/3: eno (JWZ97_11545).
Step 6: Phosphoenolpyruvate => Oxaloacetate. Orthophosphate + Oxaloacetate <=> H2O + Phosphoenolpyruvate + CO2 (R00345, EC 4.1.1.31). Catalysed by phosphoenolpyruvate carboxylase: ppc (JWZ97_03325).
Step 7: Oxaloacetate => (S)-Malate. Reaction R00342.
Step 8: (S)-Malate => L-Malyl-CoA. ATP + (S)-Malate + CoA <=> ADP + Orthophosphate + L-Malyl-CoA (R01256, EC 6.2.1.9). Catalysed by malate-CoA ligase subunit alpha: sucD (JWZ97_01890); malate-CoA ligase subunit beta: sucC (JWZ97_01885).
Step 9: L-Malyl-CoA => Glyoxylate. L-Malyl-CoA <=> Acetyl-CoA + Glyoxylate (R00473, EC 4.1.3.24). Catalysed by malyl-CoA/(S)-citramalyl-CoA lyase: JWZ97_01880.
Step 10: Glyoxylate => Glycine. Reaction R00588 (JWZ97_01305), as in step 2 of reaction sequence 3.

## Reaction sequence 4 (genes listed for only part of it)
Step 1: D-Glyceraldehyde 3-phosphate => (5-Formylfuran-3-yl)methyl phosphate. (5-Formylfuran-3-yl)methyl phosphate + Orthophosphate + 2 H2O <=> 2 D-Glyceraldehyde 3-phosphate (R10935, EC 4.2.3.153). Catalysed by (5-formylfuran-3-yl)methyl phosphate synthase: JWZ97_12805.
Step 2: (5-Formylfuran-3-yl)methyl phosphate => [5-(Aminomethyl)furan-3-yl]methyl phosphate. Reaction R11038.
Step 3: [5-(Aminomethyl)furan-3-yl]methyl phosphate => [5-(Aminomethyl)furan-3-yl]methyl diphosphate. [5-(Aminomethyl)furan-3-yl]methyl phosphate + ATP <=> [5-(Aminomethyl)furan-3-yl]methyl diphosphate + ADP (R11039, EC 2.7.4.31). Catalysed by 5-(aminomethyl)-3-furanmethanol phosphate kinase: JWZ97_16255.
Step 4: New starting compound: L-Tyrosine => Tyramine. Reaction R00736.
Step 5: Tyramine => gamma-Glutamyltyramine. ATP + Tyramine + L-Glutamate <=> ADP + Orthophosphate + gamma-Glutamyltyramine (R10902, EC 6.3.4.24). Catalysed by tyramine---L-glutamate ligase: JWZ97_16240.
Step 6: [5-(Aminomethyl)furan-3-yl]methyl diphosphate + gamma-Glutamyltyramine => (4-{4-[2-(gamma-L-Glutamylamino)ethyl]phenoxymethyl}furan-2-yl)methanamine. [5-(Aminomethyl)furan-3-yl]methyl diphosphate + gamma-Glutamyltyramine <=> (4-{4-[2-(gamma-L-Glutamylamino)ethyl]phenoxymethyl}furan-2-yl)methanamine + Diphosphate (R11040, EC 2.5.1.131). Catalysed by (4-(4-[2-(gamma-L-glutamylamino)ethyl]phenoxymethyl)furan-2-yl)methanamine synthase: JWZ97_16245.

## Reaction sequence 5 (genes listed for only part of it)
Step 1: 3-Phospho-D-glycerate => 3-Phosphonooxypyruvate. Reaction R01513.
Step 2: 3-Phosphonooxypyruvate => O-Phospho-L-serine. O-Phospho-L-serine + 2-Oxoglutarate <=> 3-Phosphonooxypyruvate + L-Glutamate (R04173, EC 2.6.1.52). Catalysed by phosphoserine aminotransferase: serC (JWZ97_09820).
Step 3: O-Phospho-L-serine => L-Serine. O-Phospho-L-serine + H2O <=> L-Serine + Orthophosphate (R00582, EC 3.1.3.3). Catalysed by phosphoserine phosphatase: serB (JWZ97_06570); phosphoserine phosphatase: JWZ97_02190.

## Further reactions
- CO2 => Formylmethanofuran. Formylmethanofuran + 2 Oxidized ferredoxin + H2O <=> Methanofuran + 2 Reduced ferredoxin + CO2 + 2 H+ (R03015, EC 1.2.7.12). Catalysed by formylmethanofuran dehydrogenase subunit A: JWZ97_17395; formylmethanofuran dehydrogenase subunit C: JWZ97_17410.
- Formylmethanofuran => 5-Formyl-5,6,7,8-tetrahydromethanopterin. Formylmethanofuran + 5,6,7,8-Tetrahydromethanopterin <=> Methanofuran + 5-Formyl-5,6,7,8-tetrahydromethanopterin (R03390, EC 2.3.1.101). Catalysed by formylmethanofuran--tetrahydromethanopterin N-formyltransferase: fhcD (JWZ97_17405).
- 5-Formyl-5,6,7,8-tetrahydromethanopterin <=> 5,10-Methenyltetrahydromethanopterin. 5,10-Methenyltetrahydromethanopterin + H2O <=> 5-Formyl-5,6,7,8-tetrahydromethanopterin + H+ (R03464, EC 3.5.4.27). Catalysed by methenyltetrahydromethanopterin cyclohydrolase: JWZ97_16215.
- Acetyl phosphate <=> Acetyl-CoA. Acetyl-CoA + Orthophosphate <=> CoA + Acetyl phosphate (R00230, EC 2.3.1.8). Catalysed by phosphate acetyltransferase: pta (JWZ97_03185).
- Acetate <=> Acetyl-CoA. ATP + Acetate + CoA <=> AMP + Diphosphate + Acetyl-CoA (R00235, EC 6.2.1.1). Catalysed by acetyl-CoA synthetase: acs (JWZ97_05330).
- L-Serine => 5,10-Methylenetetrahydromethanopterin. L-Serine + 5,6,7,8-Tetrahydromethanopterin <=> 5,10-Methylenetetrahydromethanopterin + Glycine + H2O (R09099, EC 2.1.2.1). Catalysed by glycine hydroxymethyltransferase: JWZ97_02270.
- 5,10-Methylenetetrahydromethanopterin => 5,10-Methenyltetrahydromethanopterin. 5,10-Methylenetetrahydromethanopterin + NADP+ <=> 5,10-Methenyltetrahydromethanopterin + NADPH (R08059, EC 1.5.1.-). Catalysed by methylenetetrahydrofolate/methylenetetrahydromethanopterin dehydrogenase (NADP+): JWZ97_02310; methylene-tetrahydromethanopterin dehydrogenase: JWZ97_16350, JWZ97_16355.
- Formate => CO2. Formate + NAD+ <=> H+ + CO2 + NADH (R00519, EC 1.17.1.9). Catalysed by formate dehydrogenase major subunit: fdnG (JWZ97_13145), fdhF (JWZ97_18600); formate dehydrogenase subunit gamma: JWZ97_18610.
- Formylmethanofuran => Formate. Formylmethanofuran + H2O <=> Formate + Methanofuran (R08060, EC 1.2.7.12). Catalysed by formylmethanofuran dehydrogenase subunit A: JWZ97_17395; formylmethanofuran dehydrogenase subunit C: JWZ97_17410.
- 5,6,7,8-Tetrahydromethanopterin + Formaldehyde => 5,10-Methylenetetrahydromethanopterin. 5,6,7,8-Tetrahydromethanopterin + Formaldehyde <=> 5,10-Methylenetetrahydromethanopterin + H2O (R08058, EC 4.2.1.147). Catalysed by 5,6,7,8-tetrahydromethanopterin hydro-lyase: fae (JWZ97_13880), fae (JWZ97_16230).

## Other genes on the map
- JWZ97_00550: mxaA protein [K16256]
- JWZ97_06410: mxaA protein [K16256]
- JWZ97_00555: mxaC protein [K16257]
- JWZ97_06405: mxaC protein [K16257]
- JWZ97_00560: mxaK protein [K16258]
- JWZ97_06400: mxaK protein [K16258]
- JWZ97_00565: mxaL protein [K16259]
- JWZ97_06395: mxaL protein [K16259]

Name of this pathway: Methane metabolism - Methylococcus sp. EFPC2
KEGG pathway meef00680
Class: Metabolism > Energy metabolism

Methane is metabolized principally by methanotrophs and methanogens in the global carbon cycle. Methanotrophs consume methane as the only source of carbon, while methanogens produce methane as a metabolic byproduct. Methylotrophs, which are microorganisms that can obtain energy for growth by oxidizing one-carbon compounds, such as methanol and methane, are situated between methanotrophs and methanogens. Methanogens can obtain energy for growth by converting a limited number of substrates to methane under anaerobic conditions. Three types of methanogenic pathways are known: CO2 to methane, methanol to methane, and acetate to methane. Methanogens use 2-mercaptoethanesulfonate (CoM; coenzyme M) as the terminal methyl carrier in methanogenesis and have four enzymes for CoM biosynthesis. Coenzyme B-Coenzyme M heterodisulfide reductase (Hdr), requiring for the final reaction steps of methanogenic pathway, is divided into two types: cytoplasmic HdrABC in most methanogens and membrane-bound HdrED in Methanosarcina species. In methanotrophs and methyltrophs methane is oxidized to form formaldehyde, which is at the diverging point for further oxidation to CO2 for energy source and assimilation for biosynthesis. There are three pathways that convert formaldehyde to C2 or C3 compounds: serine pathway, ribulose monophosphate pathway, and xylulose monophosphate pathway. The first two pathways are found in prokaryotes and the third is found in yeast. As a special case of methylotrophs, various amines can be used as carbon sources in trimethylamine metabolism.

## Modules complete in this genome
- Formaldehyde assimilation, ribulose monophosphate pathway (M00345)
- Methane oxidation, methanotroph, methane => formaldehyde (M00174)
